Organism: Streptomyces afghaniensis 772. Proteins placed by automatic annotation (unreviewed entries).

Member: coproporphyrinogen III oxidase (coproporphyrin-forming) (EC 1.3.3.15). Genes: STAFG_5035 (S4MMP4)
  coproporphyrinogen III + 3 O2 = coproporphyrin III + 3 H2O2 [RHEA:43436]
Member: coproporphyrin ferrochelatase (EC 4.99.1.9). Genes: cpfC (STAFG_1571, S4MPB0)
  Fe-coproporphyrin III + 2 H(+) = coproporphyrin III + Fe(2+) [RHEA:49572]

Pathway: protoheme biosynthesis (porphyrin-containing compound metabolism) in Streptomyces afghaniensis 772.
